A KEGG organism pathway
Organism: Eutypa lata (Eukaryotes > Fungi > Ascomycetes > Sordariomycetes)
Genes are placed on KEGG's reference pathway by orthology. The organism may not use every step.

Reaction sequence 1 (genes listed for only part of it):
1) Glycine + NAD+ => ADP-5-ethyl-4-methylthiazole-2-carboxylate. NAD+ + Glycine + [Protein]-L-cysteine <=> ADP-5-ethyl-4-methylthiazole-2-carboxylate + Nicotinamide + [Protein]-dehydroalanine + 3 H2O (R10685, EC 2.4.2.60). Catalysed by cysteine-dependent adenosine diphosphate thiazole synthase: UCREL1_6105.
2) ADP-5-ethyl-4-methylthiazole-2-carboxylate => 2-(2-Carboxy-4-methylthiazol-5-yl)ethyl phosphate. Reaction R10711. No gene is listed for this step.
3) New starting compound: Pyridoxal phosphate => 4-Amino-2-methyl-5-(phosphooxymethyl)pyrimidine. Pyridoxal phosphate + L-Histidine <=> 4-Amino-2-methyl-5-(phosphooxymethyl)pyrimidine (R10686). Catalysed by pyrimidine precursor biosynthesis enzyme: UCREL1_1445.
4) 4-Amino-2-methyl-5-(phosphooxymethyl)pyrimidine => 4-Amino-5-hydroxymethyl-2-methylpyrimidine diphosphate. ATP + 4-Amino-2-methyl-5-(phosphooxymethyl)pyrimidine <=> ADP + 4-Amino-5-hydroxymethyl-2-methylpyrimidine diphosphate (R04509, EC 2.7.4.7). Catalysed by hydroxymethylpyrimidine/phosphomethylpyrimidine kinase / thiaminase: UCREL1_179.
5) 4-Amino-5-hydroxymethyl-2-methylpyrimidine diphosphate + 2-(2-Carboxy-4-methylthiazol-5-yl)ethyl phosphate => Thiamin monophosphate. 4-Amino-5-hydroxymethyl-2-methylpyrimidine diphosphate + 2-(2-Carboxy-4-methylthiazol-5-yl)ethyl phosphate <=> Thiamin monophosphate + Diphosphate + CO2 (R10712, EC 2.5.1.3). Catalysed by thiamine-phosphate diphosphorylase / hydroxyethylthiazole kinase: UCREL1_11567.
6) Thiamin monophosphate => Thiamine. Thiamin monophosphate + H2O <=> Thiamine + Orthophosphate (R02135, EC 3.1.3.1, 3.1.3.100, 3.1.3.2). Catalysed by alkaline phosphatase: UCREL1_6196, UCREL1_9883, UCREL1_2156; acid phosphatase: UCREL1_5680, UCREL1_3511, UCREL1_330, UCREL1_1577; low molecular weight phosphotyrosine protein phosphatase: UCREL1_728; thiamine phosphate phosphatase / amino-HMP aminohydrolase: UCREL1_3338.
7) Thiamine => Thiamin diphosphate. Reaction R00619. No gene is listed for this step.

Further reactions:
5-(2-Hydroxyethyl)-4-methylthiazole => 4-Methyl-5-(2-phosphooxyethyl)thiazole. ATP + 5-(2-Hydroxyethyl)-4-methylthiazole <=> ADP + 4-Methyl-5-(2-phosphooxyethyl)thiazole (R04448, EC 2.7.1.50). Catalysed by thiamine-phosphate diphosphorylase / hydroxyethylthiazole kinase: UCREL1_11567.
4-Amino-5-hydroxymethyl-2-methylpyrimidine => 4-Amino-2-methyl-5-(phosphooxymethyl)pyrimidine. ATP + 4-Amino-5-hydroxymethyl-2-methylpyrimidine <=> ADP + 4-Amino-2-methyl-5-(phosphooxymethyl)pyrimidine (R03471, EC 2.7.1.49). Catalysed by hydroxymethylpyrimidine/phosphomethylpyrimidine kinase / thiaminase: UCREL1_179.
4-Amino-5-hydroxymethyl-2-methylpyrimidine diphosphate + 4-Methyl-5-(2-phosphooxyethyl)thiazole => Thiamin monophosphate. 4-Amino-5-hydroxymethyl-2-methylpyrimidine diphosphate + 4-Methyl-5-(2-phosphooxyethyl)thiazole <=> Diphosphate + Thiamin monophosphate (R03223, EC 2.5.1.3). Catalysed by thiamine-phosphate diphosphorylase / hydroxyethylthiazole kinase: UCREL1_11567.
Thiamin diphosphate => Thiamin triphosphate. Thiamin diphosphate + ADP <=> Thiamin triphosphate + AMP (R11319, EC 2.7.4.3). Catalysed by adenylate kinase: UCREL1_2000.
Thiamine => 4-Amino-5-hydroxymethyl-2-methylpyrimidine + 5-(2-Hydroxyethyl)-4-methylthiazole. Thiamine + H2O <=> 4-Amino-5-hydroxymethyl-2-methylpyrimidine + 5-(2-Hydroxyethyl)-4-methylthiazole + H+ (R02133, EC 3.5.99.2). Catalysed by hydroxymethylpyrimidine/phosphomethylpyrimidine kinase / thiaminase: UCREL1_179.
4-Amino-5-aminomethyl-2-methylpyrimidine => 4-Amino-5-hydroxymethyl-2-methylpyrimidine. 4-Amino-5-aminomethyl-2-methylpyrimidine + H2O <=> 4-Amino-5-hydroxymethyl-2-methylpyrimidine + Ammonia (R09993, EC 3.5.99.2, 3.5.99.-). Catalysed by hydroxymethylpyrimidine/phosphomethylpyrimidine kinase / thiaminase: UCREL1_179; thiamine phosphate phosphatase / amino-HMP aminohydrolase: UCREL1_3338.
[Enzyme]-cysteine + L-Cysteine => [Enzyme]-S-sulfanylcysteine. [Enzyme]-cysteine + L-Cysteine <=> [Enzyme]-S-sulfanylcysteine + L-Alanine (R07460, EC 2.8.1.7). Catalysed by cysteine desulfurase: UCREL1_7336.

Compounds on the reference map, across all species:
NAD+; Pyridoxal phosphate; Pyruvate; Glycine; Thiamin diphosphate; L-Tyrosine; L-Cysteine; D-Glyceraldehyde 3-phosphate; Thiamine; Thiamin monophosphate; 4-Amino-5-hydroxymethyl-2-methylpyrimidine; Thiamine acetic acid; Thiamin triphosphate; Aminoimidazole ribotide; 5-(2-Hydroxyethyl)-4-methylthiazole; 4-Methyl-5-(2-phosphooxyethyl)thiazole; 4-Amino-2-methyl-5-(phosphooxymethyl)pyrimidine; 4-Amino-5-hydroxymethyl-2-methylpyrimidine diphosphate; Thiamine aldehyde; 1-Deoxy-D-xylulose 5-phosphate; Iminoglycine; Sulfur-carrier protein; [Enzyme]-cysteine; [Enzyme]-S-sulfanylcysteine; Adenylyl-[sulfur-carrier protein]; Thiocarboxy-[sulfur-carrier protein]; N-Formyl-4-amino-5-aminomethyl-2-methylpyrimidine; 2-[(2R,5Z)-2-Carboxy-4-methylthiazol-5(2H)-ylidene]ethyl phosphate; 2-(2-Carboxy-4-methylthiazol-5-yl)ethyl phosphate; 4-Amino-5-aminomethyl-2-methylpyrimidine; ADP-5-ethyl-4-methylthiazole-2-carboxylate

This pathway is Thiamine metabolism - Eutypa lata.
KEGG pathway ela00730
Class: Metabolism > Metabolism of cofactors and vitamins

Related pathways:
Glycolysis / Gluconeogenesis; Purine metabolism; Glycine, serine and threonine metabolism; Cysteine and methionine metabolism; Phenylalanine, tyrosine and tryptophan biosynthesis; Vitamin B6 metabolism
